Cobalamine/B12 biosynthesis in Paludisphaera borealis PX4

Genome GCF_001956985.1 (Planctomycetota); 6 of 24 orthologous groups present.

- CysG, Uroporphyrinogen-III C-methyltransferase (COG0007; EC 2.1.1.107): BSF38_RS04820 (WP_076343706.1, 513 aa)
  uroporphyrinogen III + 2 S-adenosyl-L-methionine = precorrin-2 + 2 S-adenosyl-L-homocysteine + H(+)
- CobL, Precorrin-6B methylase 1 (COG2241; EC 2.1.1.132): BSF38_RS09195 (WP_076344962.1, 422 aa)
  precorrin-6B + 2 S-adenosyl-L-methionine = precorrin-8X + 2 S-adenosyl-L-homocysteine + CO2 + 3 H(+)
- CobL, Precorrin-6B methylase 2 (COG2242; EC 2.1.1.132): BSF38_RS09195 (WP_076344962.1, 422 aa)
  precorrin-6B + 2 S-adenosyl-L-methionine = precorrin-8X + 2 S-adenosyl-L-homocysteine + CO2 + 3 H(+)
- CobB, Cobyrinic acid a,c-diamide synthase (COG1797; EC 6.3.5.9;EC6.3.5.11): BSF38_RS18805 (WP_076348188.1, 468 aa)
  hydrogenobyrinate + 2 L-glutamine + 2 ATP + 2 H2O = hydrogenobyrinate a,c-diamide + 2 L-glutamate + 2 ADP + 2 phosphate + 2 H(+); cob(II)yrinate + 2 L-glutamine + 2 ATP + 2 H2O = cob(II)yrinate a,c diamide + 2 L-glutamate + 2 ADP + 2 phosphate + 2 H(+)
- PduO, Cob(II)alamin adenosyltransferase (COG2096; EC 2.5.1.17): BSF38_RS19930 (WP_076348561.1, 183 aa)
  (1) 2 cob(II)alamin + reduced [electron-transfer flavoprotein] + 2 ATP = 2 adenosylcob(III)alamin + 2 triphosphate + oxidized [electron-transfer flavoprotein] + 3 H(+). (2) 2 cob(II)yrinate a,c diamide + reduced [electron-transfer flavoprotein] + 2 ATP = 2 adenosylcob(III)yrinate a,c-diamide + 2 triphosphate + oxidized [electron-transfer flavoprotein] + 3 H(+)
- SirB, Sirohydrochlorin ferrochelatase (COG2138; EC 4.99.1.3): BSF38_RS19515 (WP_076348428.1, 155 aa)
  (1) Co-sirohydrochlorin + 2 H(+) = sirohydrochlorin + Co(2+). (2) Co-precorrin-2 + 3 H(+) = precorrin-2 + Co(2+)
Not found in this genome: CobF (COG2243), CobJ (COG1010), CobM (COG2875), CobK (COG2099), CobH (COG2082), CobN (COG1429), CobT2 (COG4547), BtuR (COG2109), CobQ (COG1492), CbiB (COG1270), CobY (COG2266), CobU (COG2087), CobS (COG0368), CbiK (COG4822), CbiG (COG2073), CbiD (COG1903), CobT (COG2038), CbiZ (COG1865)
